UDP-N-acetyl-alpha-D-glucosamine biosynthesis in Schizosaccharomyces cryophilus OY26

Class: Nucleotide-sugar biosynthesis. Proteins placed by automatic annotation (unreviewed entries).

Sub-pathway: N-acetyl-alpha-D-glucosamine 1-phosphate from alpha-D-glucosamine 6-phosphate (route I)
Step 2 of 2: phosphoacetylglucosamine mutase (EC 5.4.2.3). Genes: SPOG_03993 (S9W226), SPOG_01557 (S9X7C4)
  N-acetyl-alpha-D-glucosamine 1-phosphate = N-acetyl-D-glucosamine 6-phosphate [RHEA:23804]

Sub-pathway: alpha-D-glucosamine 6-phosphate from D-fructose 6-phosphate
Step 1 of 1: glutamine--fructose-6-phosphate transaminase (isomerizing) (EC 2.6.1.16). Genes: SPOG_02155 (S9XGR8)
  D-fructose 6-phosphate + L-glutamine = D-glucosamine 6-phosphate + L-glutamate [RHEA:13237]
